Alanine--tRNA ligase, cytoplasmic (Aars, UniProt Q8BGQ7)

Organism: Mus musculus
Cofactors: Zinc (II) ion
EC: 6.1.1.7

Function
Catalyzes the attachment of alanine to tRNA(Ala) in a two-step reaction: alanine is first activated by ATP to form Ala-AMP and then transferred to the acceptor end of tRNA(Ala). Also edits incorrectly charged tRNA(Ala) via its editing domain.

Reactions catalysed
Adenosine triphosphate + L-Alanine + tRNA(Ala) => Adenosine monophosphate + Pyrophosphate + L-Alanyl-tRNA(Ala)